A KEGG organism pathway
Organism: Psilocybe cubensis (magic mushroom) (Eukaryotes > Fungi > Basidiomycetes > Agaricomycetes)
Projected from a reference pathway through KEGG orthologs, so not all of it need apply to this organism.
Only part of this genome's gene assignments is listed here.

## Reaction sequence 1
(1) Oxaloacetate + Acetyl-CoA <=> Citrate. Citrate + CoA <=> Acetyl-CoA + H2O + Oxaloacetate (R00351, EC 2.3.3.1, 2.3.3.5). Catalysed by citrate synthase: JR316_0003822, JR316_0005942, JR316_0006059.
(2) Citrate <=> Isocitrate. Citrate <=> cis-Aconitate + H2O (R01325, EC 4.2.1.3). Catalysed by aconitate hydratase: JR316_0011575. Then: Isocitrate <=> cis-Aconitate + H2O (R01900, EC 4.2.1.3). Catalysed by aconitate hydratase: JR316_0011575. Alternatively: Citrate <=> Isocitrate (R01324, EC 4.2.1.3). Catalysed by aconitate hydratase: JR316_0011575.
(3) Isocitrate => 2-Oxoglutarate. Isocitrate + NADP+ <=> Oxalosuccinate + NADPH + H+ (R01899, EC 1.1.1.42). Catalysed by isocitrate dehydrogenase: JR316_0013143. Then: Oxalosuccinate <=> 2-Oxoglutarate + CO2 (R00268, EC 1.1.1.42). Catalysed by isocitrate dehydrogenase: JR316_0013143. Alternatively: Isocitrate + NADP+ <=> 2-Oxoglutarate + CO2 + NADPH + H+ (R00267, EC 1.1.1.42). Catalysed by isocitrate dehydrogenase: JR316_0013143. Alternatively: Isocitrate + NAD+ <=> 2-Oxoglutarate + CO2 + NADH + H+ (R00709, EC 1.1.1.41). Catalysed by isocitrate dehydrogenase (NAD+): JR316_0004806, JR316_0004823.

## Reaction sequence 2
(1) Pyruvate + Thiamin diphosphate => 2-(alpha-Hydroxyethyl)thiamine diphosphate. Pyruvate + Thiamin diphosphate <=> 2-(alpha-Hydroxyethyl)thiamine diphosphate + CO2 (R00014, EC 1.2.4.1). Catalysed by pyruvate dehydrogenase E1 component subunit alpha: JR316_0000149, JR316_0004072, JR316_0011702; pyruvate dehydrogenase E1 component subunit beta: JR316_0004819.
(2) 2-(alpha-Hydroxyethyl)thiamine diphosphate + Enzyme N6-(lipoyl)lysine <=> [Dihydrolipoyllysine-residue acetyltransferase] S-acetyldihydrolipoyllysine + Thiamin diphosphate (R03270, EC 1.2.4.1). Catalysed by pyruvate dehydrogenase E1 component subunit alpha: JR316_0000149, JR316_0004072, JR316_0011702; pyruvate dehydrogenase E1 component subunit beta: JR316_0004819.
(3) [Dihydrolipoyllysine-residue acetyltransferase] S-acetyldihydrolipoyllysine <=> Acetyl-CoA + Enzyme N6-(dihydrolipoyl)lysine. Acetyl-CoA + Enzyme N6-(dihydrolipoyl)lysine <=> CoA + [Dihydrolipoyllysine-residue acetyltransferase] S-acetyldihydrolipoyllysine (R02569, EC 2.3.1.12). Catalysed by pyruvate dehydrogenase E2 component (dihydrolipoyllysine-residue acetyltransferase): JR316_0000874.
* Alternative to steps 1-3: Pyruvate => Acetyl-CoA. Pyruvate + CoA + NAD+ <=> Acetyl-CoA + CO2 + NADH + H+ (R00209, EC 1.2.1.104). Catalysed by pyruvate dehydrogenase E1 component subunit alpha: JR316_0000149, JR316_0004072, JR316_0011702; pyruvate dehydrogenase E1 component subunit beta: JR316_0004819; dihydrolipoyl dehydrogenase: JR316_0011840; pyruvate dehydrogenase E2 component (dihydrolipoyllysine-residue acetyltransferase): JR316_0000874.
(4) Enzyme N6-(dihydrolipoyl)lysine <=> Enzyme N6-(lipoyl)lysine. Enzyme N6-(dihydrolipoyl)lysine + NAD+ <=> Enzyme N6-(lipoyl)lysine + NADH + H+ (R07618, EC 1.8.1.4). Catalysed by dihydrolipoyl dehydrogenase: JR316_0011840.

## Reaction sequence 3
(1) Acetyl-CoA + Oxaloacetate <=> Citrate. Reaction R00351 (JR316_0003822, JR316_0005942, JR316_0006059), as in step 1 of reaction sequence 1.
(2) Citrate <=> Isocitrate. Reaction R01325 (JR316_0011575), as in step 2 of reaction sequence 1. Then: Reaction R01900 (JR316_0011575), as in step 2 of reaction sequence 1. Alternatively: Reaction R01324 (JR316_0011575), as in step 2 of reaction sequence 1.
(3) Isocitrate => 2-Oxoglutarate. Reaction R01899 (JR316_0013143), as in step 3 of reaction sequence 1. Then: Reaction R00268 (JR316_0013143), as in step 3 of reaction sequence 1. Alternatively: Reaction R00267 (JR316_0013143), as in step 3 of reaction sequence 1. Alternatively: Reaction R00709 (JR316_0004806, JR316_0004823), as in step 3 of reaction sequence 1.
(4) 2-Oxoglutarate + Enzyme N6-(lipoyl)lysine => [Dihydrolipoyllysine-residue succinyltransferase] S-succinyldihydrolipoyllysine. 2-Oxoglutarate + Thiamin diphosphate <=> 3-Carboxy-1-hydroxypropyl-ThPP + CO2 (R00621, EC 1.2.4.2). Catalysed by 2-oxoglutarate dehydrogenase E1 component: JR316_0006754. Then: 3-Carboxy-1-hydroxypropyl-ThPP + Enzyme N6-(lipoyl)lysine <=> [Dihydrolipoyllysine-residue succinyltransferase] S-succinyldihydrolipoyllysine + Thiamin diphosphate (R03316, EC 1.2.4.2). Catalysed by 2-oxoglutarate dehydrogenase E1 component: JR316_0006754. Alternatively: 2-Oxoglutarate + Enzyme N6-(lipoyl)lysine <=> [Dihydrolipoyllysine-residue succinyltransferase] S-succinyldihydrolipoyllysine + CO2 (R01700, EC 1.2.4.2). Catalysed by 2-oxoglutarate dehydrogenase E1 component: JR316_0006754.
(5) [Dihydrolipoyllysine-residue succinyltransferase] S-succinyldihydrolipoyllysine <=> Succinyl-CoA + Enzyme N6-(dihydrolipoyl)lysine. Succinyl-CoA + Enzyme N6-(dihydrolipoyl)lysine <=> CoA + [Dihydrolipoyllysine-residue succinyltransferase] S-succinyldihydrolipoyllysine (R02570, EC 2.3.1.61). Catalysed by 2-oxoglutarate dehydrogenase E2 component (dihydrolipoamide succinyltransferase): JR316_0008933.
(6) Enzyme N6-(dihydrolipoyl)lysine <=> Enzyme N6-(lipoyl)lysine. Reaction R07618 (JR316_0011840), as in step 4 of reaction sequence 2.
(7) Succinyl-CoA <=> Succinate. GTP + Succinate + CoA <=> GDP + Orthophosphate + Succinyl-CoA (R00432, EC 6.2.1.4). Catalysed by succinyl-CoA synthetase alpha subunit: JR316_0001097; succinyl-CoA synthetase beta subunit: JR316_0001185. Alternatively: ITP + Succinate + CoA <=> IDP + Orthophosphate + Succinyl-CoA (R00727, EC 6.2.1.4). Catalysed by succinyl-CoA synthetase alpha subunit: JR316_0001097; succinyl-CoA synthetase beta subunit: JR316_0001185.
(8) Succinate <=> Fumarate. Quinone + Succinate <=> Hydroquinone + Fumarate (R02164, EC 1.3.5.1). Catalysed by succinate dehydrogenase (ubiquinone) flavoprotein subunit: JR316_0003794; succinate dehydrogenase (ubiquinone) iron-sulfur subunit: JR316_0011862; succinate dehydrogenase (ubiquinone) cytochrome b560 subunit: JR316_0006453.
(9) Fumarate <=> (S)-Malate. (S)-Malate <=> Fumarate + H2O (R01082, EC 4.2.1.2). Catalysed by fumarate hydratase, class II: JR316_0000867.
(10) (S)-Malate <=> Oxaloacetate. (S)-Malate + NAD+ <=> Oxaloacetate + NADH + H+ (R00342, EC 1.1.1.37). Catalysed by malate dehydrogenase: JR316_0005349, JR316_0010860.

## Further reactions
* Acetyl-CoA + Oxaloacetate <=> Citrate. ATP + Citrate + CoA <=> ADP + Orthophosphate + Acetyl-CoA + Oxaloacetate (R00352, EC 2.3.3.8). Catalysed by ATP citrate (pro-S)-lyase: JR316_0009852.

The pathway described above: Citrate cycle (TCA cycle) - Psilocybe cubensis (magic mushroom)
KEGG pathway pcub00020
Class: Metabolism > Carbohydrate metabolism

The citrate cycle (TCA cycle, Krebs cycle) is an important aerobic pathway for the final steps of the oxidation of carbohydrates and fatty acids. The cycle starts with acetyl-CoA, the activated form of acetate, derived from glycolysis and pyruvate oxidation for carbohydrates and from beta oxidation of fatty acids. The two-carbon acetyl group in acetyl-CoA is transferred to the four-carbon compound of oxaloacetate to form the six-carbon compound of citrate. In a series of reactions two carbons in citrate are oxidized to CO2 and the reaction pathway supplies NADH for use in the oxidative phosphorylation and other metabolic processes. The pathway also supplies important precursor metabolites including 2-oxoglutarate. At the end of the cycle the remaining four-carbon part is transformed back to oxaloacetate. According to the genome sequence data, many organisms seem to lack genes for the full cycle, but contain genes for specific segments.

## Modules complete in this genome
* Citrate cycle, first carbon oxidation, oxaloacetate => 2-oxoglutarate (M00010)
* Pyruvate oxidation, pyruvate => acetyl-CoA (M00307)
